# RNA biosynthesis > RNA polymerase II-dependent transcription > transcription co-activation > MEDIATOR complex > middle module > component MED9

Organism: Cucumis sativus L.
Source: MapMan bin assignment (PLAZA 5.0)

Genes assigned to this bin (1):
- CsaV3_3G043850

Identifier: 15.3.4.4.2.3
Parent bin: RNA biosynthesis > RNA polymerase II-dependent transcription > transcription co-activation > MEDIATOR complex > middle module
